D-glycero-D-manno-heptose 7-phosphate biosynthesis in Pseudomonas palleroniana

Class: Carbohydrate biosynthesis. Proteins placed by automatic annotation (unreviewed entries).

Sub-pathway: D-glycero-alpha-D-manno-heptose 7-phosphate and D-glycero-beta-D-manno-heptose 7-phosphate from sedoheptulose 7-phosphate
Step 1 of 1: D-sedoheptulose-7-phosphate isomerase (EC 5.3.1.28). Genes: gmhA (C9383_14355, A0A1H5IEE4)
  2 D-sedoheptulose 7-phosphate = D-glycero-alpha-D-manno-heptose 7-phosphate + D-glycero-beta-D-manno-heptose 7-phosphate [RHEA:27489]
